A KEGG organism pathway
Organism: Streptomyces castrisilvae (Prokaryotes > Bacteria > Actinomycetota > Streptomyces)
Projected from a reference pathway through KEGG orthologs, so not all of it need apply to this organism.
Only part of this genome's gene assignments is listed here.

[Reactions]
Homogentisate => 4-Maleylacetoacetate. Homogentisate + Oxygen <=> 4-Maleylacetoacetate (R02519, EC 1.13.11.5). Catalysed by homogentisate 1,2-dioxygenase: hmgA (P8A18_05650).
4-Fumarylacetoacetate => Fumarate + Acetoacetate. Acetoacetate + Fumarate <=> 4-Fumarylacetoacetate + H2O (R01364, EC 3.7.1.2). Catalysed by fumarylacetoacetase: fahA (P8A18_20285).

This pathway is Styrene degradation - Streptomyces castrisilvae.
KEGG pathway scat00643
Class: Metabolism > Xenobiotics biodegradation and metabolism
